Dilated cardiomyopathy - Pongo pygmaeus (Bornean orangutan)
KEGG pathway ppyg05414
Organism: Pongo pygmaeus (Bornean orangutan) (Eukaryotes > Animals > Mammals > Primates)
The steps and any description are KEGG's general ones. This genome's genes are matched to them by orthology.
Class: Human Diseases > Cardiovascular disease

Dilated cardiomyopathy (DCM) is a heart muscle disease characterised by dilation and impaired contraction of the left or both ventricles that results in progressive heart failure and sudden cardiac death from ventricular arrhythmia. Genetically inherited forms of DCM ("familial" DCM) have been identified in 25-35% of patients presenting with this disease, and the inherited gene defects are an important cause of "familial" DCM. The pathophysiology may be separated into two categories: defects in force generation and defects in force transmission. In cases where an underlying pathology cannot be identified, the patient is diagnosed with an "idiopathic" DCM. Current hypotheses regarding causes of "idiopathic" DCM focus on myocarditis induced by enterovirus and subsequent autoimmune myocardium impairments. Antibodies to the beta1-adrenergic receptor (beta1AR), which are detected in a substantial number of patients with "idiopathic" DCM, may increase the concentration of intracellular cAMP and intracellular Ca2+, a condition often leading to a transient hyper-performance of the heart followed by depressed heart function and heart failure.

Interactions and regulation (reference wiring, genes placed by orthology):
Key: -> activation, -| inhibition, => induced expression, =| repressed expression, --- binding, -+- dissociation, ..> indirect effect, -/- lost interaction, ... state change.
LAMA1/LAMA2 --- DAG1
DAG1 --- DAG1
DAG1 --- DMD; the complex of SGCD + SGCG/SGCZ + SGCB/129042450 [SGCB] + SGCA/SGCE
DMD --- ACTG1/ACTB/129006835 [ACTB_G1]
the complex of ITGA1 group (ITGA1, ITGA2, ITGA2B, ITGA3, ITGA4, ITGA5, ITGA6, ITGA7, ITGA8, ITGA9, ITGA10, ITGA11, ITGAV) + ITGB1 group (ITGB1, ITGB3, ITGB4, ITGB5, ITGB6, ITGB7, ITGB8) --- ACTG1/ACTB/129006835 [ACTB_G1]
SSPN --- the complex of SGCD + SGCG/SGCZ + SGCB/129042450 [SGCB] + SGCA/SGCE
CAV3 --- NOS1
NOS1 --- the complex of SNTA1/SNTB2/SNTB1 + DTNA + DMD
ADRB1 -> GNAS/129021438 [GNAS]
GNAS/129021438 [GNAS] -> ADCY1 group (ADCY1, ADCY2, ADCY3, ADCY4, ADCY5, ADCY6, ADCY7, ADCY8, ADCY9)
ADCY1 group -> 3',5'-Cyclic AMP
3',5'-Cyclic AMP -> PRKACA/PRKACB/PRKACG
PRKACA/PRKACB/PRKACG -> CACNA1D group (CACNA1D, CACNA1F, CACNA1S, CACNB1, CACNB2, CACNA2D1, CACNA2D2, CACNA2D3, CACNA2D4, CACNG1, CACNG2, CACNG3, CACNG4, CACNG5, CACNG6, CACNG7, CACNG8, 129009980 [CACNA1C]); RYR2 (phosphorylation)
PRKACA/PRKACB/PRKACG -| PLN (phosphorylation)
PLN -| ATP2A2/ATP2A1/ATP2A3
TNNC1 --- TNNI3; TNNT2
TNNT2 --- TNNI3; TPM1 group (TPM1, TPM2, TPM3, TPM4, 129031409 [TPM3])
TNNI3 --- 129014248 [ACTC1]
129014248 [ACTC1] --- TPM1 group; MYH6/129012826 [MYH6_7]
MYH6/129012826 [MYH6_7] --- MYL3
MYBPC3 --- MYH6/129012826 [MYH6_7]

Genes:
TNF (129038427): (RefSeq) tumor necrosis factor isoform X1 [K03156]
ADRB1 (129045280): beta-1 adrenergic receptor [K04141]
PRKACA (129019356): (RefSeq) cAMP-dependent protein kinase catalytic subunit alpha isoform X1 [K04345; EC 2.7.11.11]
PRKACB (129034992): (RefSeq) cAMP-dependent protein kinase catalytic subunit beta isoform X1 [K04345; EC 2.7.11.11]
PRKACG (129044040): (RefSeq) cAMP-dependent protein kinase catalytic subunit gamma [K04345; EC 2.7.11.11]
129021438: guanine nucleotide-binding protein G(s) subunit alpha [K04632]
GNAS (129021439): guanine nucleotide-binding protein G(s) subunit alpha [K04632]
129009980: voltage-dependent calcium channel L type alpha-1C [K04850]
CACNA1D (129034246): voltage-dependent calcium channel L type alpha-1D [K04851]
CACNA1F (129023840): voltage-dependent calcium channel L type alpha-1F [K04853]
CACNA1S (129019696): voltage-dependent calcium channel L type alpha-1S [K04857]
CACNA2D1 (129040537): voltage-dependent calcium channel alpha-2/delta-1 [K04858]
CACNA2D2 (129033986): voltage-dependent calcium channel alpha-2/delta-2 [K04859]
CACNA2D3 (129033129): voltage-dependent calcium channel alpha-2/delta-3 [K04860]
CACNA2D4 (129010175): voltage-dependent calcium channel alpha-2/delta-4 [K04861]
CACNB1 (129017136): voltage-dependent calcium channel beta-1 [K04862]
CACNB2 (129044882): voltage-dependent calcium channel beta-2 [K04863]
CACNG1 (129018210): voltage-dependent calcium channel gamma-1 [K04866]
CACNG2 (129023426): voltage-dependent calcium channel gamma-2 [K04867]
CACNG3 (129015696): voltage-dependent calcium channel gamma-3 [K04868]
CACNG4 (129018209): voltage-dependent calcium channel gamma-4 [K04869]
CACNG5 (129018208): voltage-dependent calcium channel gamma-5 [K04870]
CACNG6 (129020661): voltage-dependent calcium channel gamma-6 [K04871]
CACNG7 (129019851): voltage-dependent calcium channel gamma-7 [K04872]
CACNG8 (129020660): voltage-dependent calcium channel gamma-8 [K04873]
RYR2 (129012309): ryanodine receptor 2 [K04962]
IGF1 (129010938): (RefSeq) insulin-like growth factor I isoform X1 [K05459]
LAMA1 (129018973): laminin, alpha 1/2 [K05637]
LAMA2 (129037964): laminin, alpha 1/2 [K05637]
129006835: actin beta/gamma 1 [K05692]
ACTG1 (129018371): actin beta/gamma 1 [K05692]
ACTB (129041019): actin beta/gamma 1 [K05692]
ITGB1 (129006069): integrin beta 1 [K05719]
SLC8A3 (129013017): (RefSeq) sodium/calcium exchanger 3 isoform X3 [K05849]
SLC8A2 (129020452): (RefSeq) sodium/calcium exchanger 2 isoform X1 [K05849]
SLC8A1 (129030095): (RefSeq) sodium/calcium exchanger 1 isoform X3 [K05849]
PLN (129039369): (RefSeq) cardiac phospholamban [K05852]
ATP2A2 (129010099): (RefSeq) sarcoplasmic/endoplasmic reticulum calcium ATPase 2 isoform X1 [K05853; EC 7.2.2.10]
ATP2A1 (129015819): (RefSeq) sarcoplasmic/endoplasmic reticulum calcium ATPase 1 isoform X1 [K05853; EC 7.2.2.10]
ATP2A3 (129018097): (RefSeq) sarcoplasmic/endoplasmic reticulum calcium ATPase 3 isoform X1 [K05853; EC 7.2.2.10]
TNNC1 (129032509): troponin C, slow skeletal and cardiac muscles [K05865]
DAG1 (129033327): dystroglycan 1 [K06265]
ITGA2B (129016733): (RefSeq) integrin alpha-IIb [K06476]
ITGA1 (129036326): integrin alpha 1 [K06480]
ITGA2 (129037220): integrin alpha 2 [K06481]
ITGA3 (129017657): integrin alpha 3 [K06482]
ITGA4 (129032144): integrin alpha 4 [K06483]
ITGA5 (129010667): integrin alpha 5 [K06484]
ITGA6 (129031139): integrin alpha 6 [K06485]
ITGAV (129031423): integrin alpha V [K06487]
ITGB3 (129017920): integrin beta 3 [K06493]
ITGB4 (129017886): integrin beta 4 [K06525]
ITGA7 (129009291): integrin alpha 7 [K06583]
ITGA8 (129006595): integrin alpha 8 [K06584]
ITGA9 (129033107): integrin alpha 9 [K06585]
ITGA10 (129015083): integrin alpha 10 [K06586]
ITGA11 (129014079): integrin alpha 11 [K06587]
ITGB5 (129033028): integrin beta 5 [K06588]
ITGB6 (129031319): integrin beta 6 [K06589]
ITGB7 (129009734): integrin beta 7 [K06590]
ITGB8 (129040402): integrin beta 8 [K06591]
DES (129031844): desmin [K07610]
ADCY1 (129040360): (RefSeq) adenylate cyclase type 1 [K08041; EC 4.6.1.1]
ADCY2 (129036477): (RefSeq) adenylate cyclase type 2 isoform X1 [K08042; EC 4.6.1.1]
ADCY3 (129030192): (RefSeq) adenylate cyclase type 3 isoform X1 [K08043; EC 4.6.1.1]
ADCY4 (129012612): (RefSeq) adenylate cyclase type 4 isoform X1 [K08044; EC 4.6.1.1]
ADCY5 (129032789): (RefSeq) adenylate cyclase type 5 isoform X1 [K08045; EC 4.6.1.1]
ADCY6 (129009382): (RefSeq) adenylate cyclase type 6 isoform X2 [K08046; EC 4.6.1.1]
ADCY7 (129015265): (RefSeq) adenylate cyclase type 7 [K08047; EC 4.6.1.1]
ADCY8 (129043074): (RefSeq) adenylate cyclase type 8 isoform X1 [K08048; EC 4.6.1.1]
ADCY9 (129016354): (RefSeq) adenylate cyclase type 9 isoform X2 [K08049; EC 4.6.1.1]
TPM3 (129018914): tropomyosin 3 [K09290]
129031409: tropomyosin 3 [K09290]
AGT (129013060): angiotensinogen [K09821]
DMD (129023990): dystrophin [K10366]
TPM1 (129013918): tropomyosin 1 [K10373]
TPM2 (129044188): tropomyosin 2 [K10374]
TPM4 (129020920): tropomyosin 4 [K10375]
TNNI3 (129020045): troponin I, cardiac muscle [K12044]
TNNT2 (129019610): troponin T, cardiac muscle [K12045]
129014248: actin, alpha cardiac muscle [K12314]
SGCD (129036789): delta-sarcoglycan [K12563]
SGCG (129011677): gamma-sarcoglycan [K12564]
SGCA (129016752): alpha-sarcoglycan [K12565]
129042450: beta-sarcoglycan [K12566]
SGCB (134739418): beta-sarcoglycan [K12566]
TTN (129032142): (RefSeq) titin isoform X1 [K12567; EC 2.7.11.1]
MYBPC3 (129008016): myosin-binding protein C, cardiac-type [K12568]
EMD (129024033): emerin [K12569]
LMNA (129022856): lamin A/C [K12641]
MYL3 (129033403): myosin light chain 3 [K12749]
CAV3 (129033294): caveolin 3 [K12959]
NOS1 (129010490): (RefSeq) nitric oxide synthase 1 isoform X1 [K13240; EC 1.14.13.39]
TGFB1 (129021011): (RefSeq) transforming growth factor beta-1 proprotein isoform X2 [K13375]
TGFB2 (129007599): (RefSeq) transforming growth factor beta-2 proprotein isoform X2 [K13376]
TGFB3 (129012456): (RefSeq) transforming growth factor beta-3 proprotein isoform X1 [K13377]
MYH6 (129012824): myosin heavy chain 6/7 [K17751]
129012826: myosin heavy chain 6/7 [K17751]
SSPN (129009727): sarcospan [K22194]
SNTA1 (129021544): alpha-syntrophin [K24063]
SNTB2 (129015681): beta-syntrophin [K24064]
SNTB1 (129042186): beta-syntrophin [K24064]
DTNA (129018805): dystrobrevin alpha [K26998]
SGCE (129040232): epsilon-sarcoglycan [K27061]
SGCZ (129042157): zeta-sarcoglycan [K27062]
